Pathway: One carbon pool by folate - Macrobrachium rosenbergii (giant freshwater prawn)
KEGG pathway mrj00670
Organism: Macrobrachium rosenbergii (giant freshwater prawn) (Eukaryotes > Animals > other Arthropods > Crustaceans)
The steps and any description are KEGG's general ones. This genome's genes are matched to them by orthology.
Only part of this genome's gene assignments is listed here.
Class: Metabolism > Metabolism of cofactors and vitamins

C1-unit interconversion, eukaryotes (module M00141, complete in this genome):
(1) Tetrahydrofolate <=> 5,10-Methylenetetrahydrofolate. 5,10-Methylenetetrahydrofolate + Glycine + H2O <=> Tetrahydrofolate + L-Serine (R00945, EC 2.1.2.1). Catalysed by glycine hydroxymethyltransferase: 136835609, Shmt (136838297).
(2) 5,10-Methylenetetrahydrofolate <=> 5,10-Methenyltetrahydrofolate. 5,10-Methylenetetrahydrofolate + NADP+ <=> 5,10-Methenyltetrahydrofolate + NADPH (R01220, EC 1.5.1.5). Catalysed by methylenetetrahydrofolate dehydrogenase (NADP+) / methenyltetrahydrofolate cyclohydrolase / formyltetrahydrofolate synthetase: pug (136850865). Alternatively: 5,10-Methylenetetrahydrofolate + NAD+ <=> 5,10-Methenyltetrahydrofolate + NADH (R01218, EC 1.5.1.15). Catalysed by methylenetetrahydrofolate dehydrogenase(NAD+) / 5,10-methenyltetrahydrofolate cyclohydrolase: Nmdmc (136852415).
(3) 5,10-Methenyltetrahydrofolate <=> 10-Formyltetrahydrofolate. 5,10-Methenyltetrahydrofolate + H2O <=> 10-Formyltetrahydrofolate + H+ (R01655, EC 3.5.4.9). Catalysed by methylenetetrahydrofolate dehydrogenase (NADP+) / methenyltetrahydrofolate cyclohydrolase / formyltetrahydrofolate synthetase: pug; methylenetetrahydrofolate dehydrogenase(NAD+) / 5,10-methenyltetrahydrofolate cyclohydrolase: Nmdmc.
(4) 10-Formyltetrahydrofolate <=> Tetrahydrofolate. Tetrahydrofolate + Formate + ATP <=> ADP + Orthophosphate + 10-Formyltetrahydrofolate (R00943, EC 6.3.4.3). Catalysed by methylenetetrahydrofolate dehydrogenase (NADP+) / methenyltetrahydrofolate cyclohydrolase / formyltetrahydrofolate synthetase: pug.

Methionine degradation (module M00035, complete in this genome):
(1) L-Methionine => S-Adenosyl-L-methionine. Orthophosphate + Diphosphate + S-Adenosyl-L-methionine <=> ATP + L-Methionine + H2O (R00177, EC 2.5.1.6). Catalysed by S-adenosylmethionine synthetase: Sam-S (136831482), 136832098.
(2) S-Adenosyl-L-methionine => S-Adenosyl-L-homocysteine. S-Adenosyl-L-methionine + DNA cytosine <=> S-Adenosyl-L-homocysteine + 5-Methylcytosine in DNA (R04858, EC 2.1.1.37). Catalysed by DNA (cytosine-5)-methyltransferase 1: 136826952.
(3) S-Adenosyl-L-homocysteine => L-Homocysteine. S-Adenosyl-L-homocysteine + H2O <=> Adenosine + L-Homocysteine (R00192, EC 3.13.2.1). Catalysed by adenosylhomocysteinase: 136839669, Ahcy (136846541).
(4) L-Serine + L-Homocysteine => L-Cystathionine. L-Serine + L-Homocysteine <=> L-Cystathionine + H2O (R01290, EC 4.2.1.22). Catalysed by cystathionine beta-synthase: Cbs (136828350).

Betaine metabolism, animals, betaine => glycine (module M00974, complete in this genome):
(1) Betaine => N,N-Dimethylglycine. Betaine + L-Homocysteine <=> N,N-Dimethylglycine + L-Methionine (R02821, EC 2.1.1.5). Catalysed by betaine-homocysteine S-methyltransferase: 136826229, 136846065, 136846068.
(2) N,N-Dimethylglycine => Sarcosine. N,N-Dimethylglycine + Tetrahydrofolate + Electron-transferring flavoprotein <=> Sarcosine + 5,10-Methylenetetrahydrofolate + Reduced electron-transferring flavoprotein (R01565, EC 1.5.8.4). Catalysed by dimethylglycine dehydrogenase: 136826228.
(3) Sarcosine => Glycine. Sarcosine + Tetrahydrofolate + Electron-transferring flavoprotein <=> Glycine + 5,10-Methylenetetrahydrofolate + Reduced electron-transferring flavoprotein (R00611, EC 1.5.8.3). Catalysed by sarcosine dehydrogenase: 136834857, 136834858, 136834860.

Further reactions:
- L-Cystathionine => L-Cysteine. L-Cystathionine + H2O <=> L-Cysteine + Ammonia + 2-Oxobutanoate (R01001, EC 4.4.1.1). Catalysed by cystathionine gamma-lyase: Cth (136825647).
- Betaine aldehyde => Betaine. Betaine aldehyde + NAD+ + H2O <=> Betaine + NADH + 2 H+ (R02565, EC 1.2.1.8). Catalysed by aldehyde dehydrogenase family 7 member A1: Aldh7A1 (136830293).
- Betaine aldehyde => Betaine. Betaine aldehyde + NADP+ + H2O <=> Betaine + NADPH + 2 H+ (R02566, EC 1.2.1.8). Catalysed by aldehyde dehydrogenase family 7 member A1: Aldh7A1.
- 5-Methyltetrahydrofolate <=> Tetrahydrofolate. 5-Methyltetrahydrofolate + L-Homocysteine <=> Tetrahydrofolate + L-Methionine (R00946, EC 2.1.1.13). Catalysed by 5-methyltetrahydrofolate--homocysteine methyltransferase: 136842851.
- Tetrahydrofolate <=> 5,10-Methylenetetrahydrofolate. [Protein]-S8-aminomethyldihydrolipoyllysine + Tetrahydrofolate <=> Dihydrolipoylprotein + 5,10-Methylenetetrahydrofolate + Ammonia (R04125, EC 2.1.2.10). Catalysed by glycine cleavage system T protein (aminomethyltransferase): 136825810.
- 5,10-Methylenetetrahydrofolate => 5-Methyltetrahydrofolate. 5-Methyltetrahydrofolate + NADP+ <=> 5,10-Methylenetetrahydrofolate + NADPH + H+ (R01224, EC 1.5.1.53). Catalysed by methylenetetrahydrofolate reductase (NADPH): 136828643.
- 5,10-Methylenetetrahydrofolate <=> Dihydrofolate. dUMP + 5,10-Methylenetetrahydrofolate <=> Dihydrofolate + dTMP (R02101, EC 2.1.1.45). Catalysed by thymidylate synthase: Ts (136829323).
- Dihydrofolate <=> Tetrahydrofolate. Tetrahydrofolate + NAD+ <=> Dihydrofolate + NADH + H+ (R00936, EC 1.5.1.3). Catalysed by dihydrofolate reductase: Dhfr (136835615).
- Dihydrofolate <=> Tetrahydrofolate. Tetrahydrofolate + NADP+ <=> Dihydrofolate + NADPH + H+ (R00939, EC 1.5.1.3). Catalysed by dihydrofolate reductase: Dhfr.
- 5,10-Methenyltetrahydrofolate => Folinic acid. Folinic acid <=> 5,10-Methenyltetrahydrofolate + H2O (R02300, EC 2.1.2.10). Catalysed by glycine cleavage system T protein (aminomethyltransferase): 136825810.
- Folinic acid => 5,10-Methenyltetrahydrofolate. ATP + Folinic acid + H+ <=> ADP + Orthophosphate + 5,10-Methenyltetrahydrofolate (R02301, EC 6.3.3.2). Catalysed by 5-formyltetrahydrofolate cyclo-ligase: Mthfs (136830722).
- 5,10-Methenyltetrahydrofolate <=> 5-Formiminotetrahydrofolate. 5-Formiminotetrahydrofolate + H+ <=> 5,10-Methenyltetrahydrofolate + Ammonia (R02302, EC 4.3.1.4). Catalysed by glutamate formiminotransferase / formiminotetrahydrofolate cyclodeaminase: 136838681.
- 5-Formiminotetrahydrofolate <=> Tetrahydrofolate. 5-Formiminotetrahydrofolate + L-Glutamate <=> Tetrahydrofolate + N-Formimino-L-glutamate (R02287, EC 2.1.2.5). Catalysed by glutamate formiminotransferase / formiminotetrahydrofolate cyclodeaminase: 136838681.
- 5,10-Methenyltetrahydrofolate => Tetrahydrofolate. 5'-Phosphoribosylglycinamide + 5,10-Methenyltetrahydrofolate + H2O <=> 5'-Phosphoribosyl-N-formylglycinamide + Tetrahydrofolate (R04326, EC 2.1.2.2). Catalysed by phosphoribosylamine--glycine ligase / phosphoribosylglycinamide formyltransferase / phosphoribosylformylglycinamidine cyclo-ligase: Gart (136853189).
- Folinic acid => Tetrahydrofolate. Folinic acid + L-Glutamate <=> Tetrahydrofolate + N-Formyl-L-glutamate (R03189, EC 2.1.2.5). Catalysed by glutamate formiminotransferase / formiminotetrahydrofolate cyclodeaminase: 136838681.
- 10-Formyltetrahydrofolate => Tetrahydrofolate. 10-Formyltetrahydrofolate + NADP+ + H2O <=> Tetrahydrofolate + CO2 + NADPH + H+ (R00941, EC 1.5.1.6). Catalysed by formyltetrahydrofolate dehydrogenase: 136841813.
- 10-Formyltetrahydrofolate <=> Tetrahydrofolate. 10-Formyltetrahydrofolate + 5'-Phosphoribosylglycinamide <=> Tetrahydrofolate + 5'-Phosphoribosyl-N-formylglycinamide (R04325, EC 2.1.2.2). Catalysed by phosphoribosylamine--glycine ligase / phosphoribosylglycinamide formyltransferase / phosphoribosylformylglycinamidine cyclo-ligase: Gart.
- 10-Formyltetrahydrofolate <=> Tetrahydrofolate. 10-Formyltetrahydrofolate + 1-(5'-Phosphoribosyl)-5-amino-4-imidazolecarboxamide <=> Tetrahydrofolate + 1-(5'-Phosphoribosyl)-5-formamido-4-imidazolecarboxamide (R04560, EC 2.1.2.3). Catalysed by phosphoribosylaminoimidazolecarboxamide formyltransferase / IMP cyclohydrolase: 136850511.
- Glycine + S-Adenosyl-L-methionine => Sarcosine + S-Adenosyl-L-homocysteine. S-Adenosyl-L-methionine + Glycine <=> S-Adenosyl-L-homocysteine + Sarcosine (R00367, EC 2.1.1.20). Catalysed by glycine N-methyltransferase: Gnmt (136839392).
- L-Homocysteine => L-Methionine. S-Methyl-L-methionine + L-Homocysteine <=> 2 L-Methionine (R11063, EC 2.1.1.10). Catalysed by homocysteine S-methyltransferase: 136837050.
- Folate => Tetrahydrofolate. Tetrahydrofolate + 2 NAD+ <=> Folate + 2 NADH + 2 H+ (R00937, EC 1.5.1.3). Catalysed by dihydrofolate reductase: Dhfr.
- Folate => Tetrahydrofolate. Tetrahydrofolate + 2 NADP+ <=> Folate + 2 NADPH + 2 H+ (R00940, EC 1.5.1.3). Catalysed by dihydrofolate reductase: Dhfr.
- Folate <=> Dihydrofolate. Dihydrofolate + NAD+ <=> Folate + NADH + H+ (R02235, EC 1.5.1.3). Catalysed by dihydrofolate reductase: Dhfr.
- Folate <=> Dihydrofolate. Dihydrofolate + NADP+ <=> Folate + NADPH + H+ (R02236, EC 1.5.1.3). Catalysed by dihydrofolate reductase: Dhfr.

Other genes on the map:
- 136856315: glycine dehydrogenase (decarboxylating), mitochondrial [K00281; EC 1.4.4.2]
- 136847264: dihydrolipoyl dehydrogenase, mitochondrial [K00382; EC 1.8.1.4]
- ppl (136852517): glycine cleavage system H protein [K02437]

Modules complete in this genome:
- Methionine degradation (M00035)
- C1-unit interconversion, eukaryotes (M00141)
- Cysteine biosynthesis, homocysteine + serine => cysteine (M00338)
- Glycine cleavage system (M00621)
- Betaine metabolism, animals, betaine => glycine (M00974)
